# RNA biosynthesis > RNA polymerase II-dependent transcription > transcription elongation > TFIIs transcription elongation factor

Organism: Miscanthus sinensis
Source: MapMan bin assignment (PLAZA 5.0)

Genes assigned to this bin (2):
- Misin01G031600
- Misin02G009500

Identifier: 15.3.5.6
Parent bin: RNA biosynthesis > RNA polymerase II-dependent transcription > transcription elongation
